Carbohydrate-active enzymes of one genome, by CAZy family (locus or protein name [GenBank protein]).
Glycoside Hydrolases (GH) in 4 proteins; GlycosylTransferases (GT) in 23 proteins; Carbohydrate Esterases (CE) in 2 proteins; Carbohydrate-Binding Modules (CBM) in 3 proteins

GH73 (1): HUW73_08825 [WXZ76212.1]
GH77 (1): HUW73_04235 (MalQ) [WXZ75362.1]
GT1 (1): HUW73_08630 [WXZ76173.1]
GT2 (5): HUW73_02520 [WXZ75047.1]; HUW73_06285 [WXZ75732.1]; HUW73_05505 [WXZ75596.1]; HUW73_08620 [WXZ76171.1]; HUW73_09375 [WXZ76313.1]
GT4 (2): HUW73_06275 [WXZ75730.1]; HUW73_06295 [WXZ75734.1]
GT4+CE4 (1): HUW73_06810 [WXZ75832.1]
GT5 (1): HUW73_04210 [WXZ75357.1]
GT9 (3): HUW73_02540 [WXZ75050.1]; HUW73_06290 [WXZ75733.1]; HUW73_02525 [WXZ75048.1]
GT19 (1): HUW73_02780 (LpxB) [WXZ75094.1]
GT28 (1): HUW73_00945 (MurG) [WXZ74767.1]
GT30 (1): HUW73_08930 (TrmB) [WXZ76233.1]
GT35 (1): HUW73_04230 [WXZ75361.1]
GT51 (2): HUW73_02680 (PbpC) [WXZ75075.1]; HUW73_02445 [WXZ75032.1]
GT101 (1): HUW73_06300 [WXZ75735.1]
GT119 (2): HUW73_05095 (RodA) [WXZ75519.1]; HUW73_10475 [WXZ76500.1]
GT121 (1): HUW73_06270 [WXZ75729.1]
CE9 (1): HUW73_05725 (NagA) [WXZ75634.1]
CBM48+GH13 (2): HUW73_04225 (GlgB) [WXZ75360.1]; HUW73_03975 [WXZ75311.1]
CBM50+CBM50 (1): HUW73_02225 [WXZ74992.1]

The entry described above is Fusobacterium polymorphum SB005.